One subsystem of EMBL GEMs Paracoccus isoporae DSM 22220, a genome-scale metabolic model of Paracoccus isoporae DSM 22220: 3 reactions and 2 genes.
The model file names no subsystems; reactions are grouped by the subsystem or pathway that their identifiers have in BiGG, VMH, KEGG or MetaCyc, so a group may be only a fragment of its pathway.

reaction | equation | compartment | EC | gene rule | PMID
Glycolate dehydrogenase (NAD) | Glyoxylate + H+ + NADH -> Glycolate + NAD+ | cytosol | 1.1.1.79 | WP_090519824.1 or WP_090522885.1 | -
Glycolate dehydrogenase (NADP) | Glyoxylate + H+ + NADPH -> Glycolate + NADP+ | cytosol | 1.1.1.79 | WP_090519824.1 or WP_090522885.1 | -
OXACOAL | ATP + CoA + Oxalate -> AMP + Oxalyl-CoA + Diphosphate | cytosol | 6.2.1.8 | - | -

Genes: WP_090519824.1, WP_090522885.1

Subsystem: Glyoxylate Metabolism